One subsystem of 16bestgem Pythium ultimum, a genome-scale metabolic model of Globisporangium ultimum: 8 reactions and 24 genes.

- (S)-malate + NAD+ => NADH + pyruvate + CO2 in the cytosol. (S)-Malate:NADP+ oxidoreductase(oxaloacetate-decarboxylating), encoded by (PYU1_T003509) or (PYU1_T008861) or (PYU1_T000054) or (PYU1_T012040) or (PYU1_T007589).
- 2-oxoglutarate + L-alanine <=> L-glutamate + pyruvate in the cytosol. L-Alanine:2-oxoglutarate aminotransferase, encoded by PYU1_T006967.
- L-aspartate + 2-oxoglutarate <=> L-glutamate + oxaloacetate in the cytosol. L-Aspartate:2-oxoglutarate aminotransferase, encoded by (PYU1_T004751) or (PYU1_T013734) or (PYU1_T007127).
- 2-oxoglutarate + L-aspartate <=> oxaloacetate + L-glutamate in the cytosol. L-Aspartate:2-oxoglutarate aminotransferase, encoded by (PYU1_T004751) or (PYU1_T007127).
- 2-oxoglutarate + L-alanine <=> L-glutamate + pyruvate in the cytosol. L-Alanine:2-oxoglutarate aminotransferase, encoded by PYU1_T006967.
- (S)-malate + NAD+ <=> oxaloacetate + NADH + H+ in the cytosol. (S)-malate:NAD+ oxidoreductase, encoded by (PYU1_T008170) or (PYU1_T007359) or (PYU1_T003306) or (PYU1_T013556).
- phosphoenolpyruvate + hydrogencarbonate => phosphate + oxaloacetate in the cytosol. phosphoenolpyruvate carboxylase, encoded by PYU1_T014610.
- hydrogencarbonate + H+ <=> CO2 + H2O in the cytosol. Carbonic acid hydro-lyase, encoded by (PYU1_T002452) or (PYU1_T010843) or (PYU1_T004281 and PYU1_T004287 and PYU1_T004286) or (PYU1_T001804) or (PYU1_T005159 and PYU1_T002865 and PYU1_T005160 and PYU1_T011779) or (PYU1_T005159 and PYU1_T005160) or (PYU1_T004286) or (PYU1_T002865 and PYU1_T011779) or (PYU1_T004281 and PYU1_T004287).

Genes: PYU1_T003509, PYU1_T008861, PYU1_T000054, PYU1_T012040, PYU1_T007589, PYU1_T006967, PYU1_T004751, PYU1_T013734, PYU1_T007127, PYU1_T008170, PYU1_T007359, PYU1_T003306, PYU1_T013556, PYU1_T014610, PYU1_T002452, PYU1_T010843, PYU1_T004281, PYU1_T004287, PYU1_T004286, PYU1_T001804, PYU1_T005159, PYU1_T002865, PYU1_T005160, PYU1_T011779

Subsystem: C4 photosynthetic carbon assimilation cycle, NAD-ME type